DTTP biosynthesis in Rufibacter immobilis

Class: Pyrimidine metabolism. Proteins placed by automatic annotation (unreviewed entries).

Member: thymidylate synthase (EC 2.1.1.45). Genes: thyA (EFA69_17005, A0A3M9MQI6)
  dUMP + (6R)-5,10-methylene-5,6,7,8-tetrahydrofolate = 7,8-dihydrofolate + dTMP [RHEA:12104]
